# Treponema denticola OMZ 850

Carbohydrate-active enzymes of this genome, by CAZy family (locus or protein name [GenBank protein]).
Taxonomy ID: 158
Lineage: cellular organisms; Bacteria; Pseudomonadati; Spirochaetota; Spirochaetia; Treponematales; Treponemataceae; Treponema
Glycoside Hydrolases (GH) in 20 proteins; GlycosylTransferases (GT) in 24 proteins; Carbohydrate-Binding Modules (CBM) in 8 proteins

GH1
  E4N83_04255 [UTC99115.1]
GH2
  E4N83_04850 [UTC97605.1]
GH3
  E4N83_07230 [UTC98053.1]
  E4N83_12670 [UTC99063.1]
GH13
  E4N83_00540 [UTC96817.1]
  E4N83_12245 [UTC98983.1]
GH20
  E4N83_04885 [UTC97611.1]
GH23
  E4N83_02450 [UTC97170.1]
GH23+CBM50+CBM50
  E4N83_03025 [UTC97274.1]
GH29
  E4N83_10510 [UTC98660.1]
GH33
  neuraminidase [UTC98674.1]
GH36
  E4N83_06065 [UTC97834.1]
GH57
  E4N83_06370 [UTC97893.1]
  E4N83_07695 [UTC98139.1]
GH63
  E4N83_08150 [UTC98227.1]
GH77
  E4N83_01910 (MalQ) [UTC97070.1]
GH166
  E4N83_05415 [UTC97711.1]
GH171
  E4N83_03245 [UTC97316.1]
GHnc
  E4N83_10475 [UTC98654.1]
GT2
  E4N83_06205 [UTC97862.1]
  E4N83_02605 [UTC97199.1]
  E4N83_06255 [UTC97872.1]
  E4N83_06245 [UTC97870.1]
  E4N83_06190 [UTC97859.1]
GT4
  E4N83_06215 [UTC97864.1]
  E4N83_03545 [UTC97373.1]
  E4N83_05655 [UTC97756.1]
  E4N83_10955 [UTC98743.1]
  E4N83_06145 [UTC97850.1]
GT5
  E4N83_05510 (GlgA) [UTC97729.1]
GT25
  E4N83_06200 [UTC97861.1]
  E4N83_06185 (fragment) [UTC97858.1]
GT26
  E4N83_04290 [UTC97507.1]
GT28
  E4N83_03825 (MurG) [UTC97422.1]
  E4N83_07170 [UTC98042.1]
GT32
  E4N83_06150 [UTC97851.1]
GT35
  E4N83_01800 [UTC97048.1]
GT51
  E4N83_04800 [UTC97597.1]
  E4N83_03055 (PbpC) [UTC97280.1]
GT119
  E4N83_06560 (RodA) [UTC97927.1]
  E4N83_07330 (FtsW) [UTC98072.1]
GTnc
  E4N83_04135 [UTC97477.1]
  E4N83_04130 [UTC97476.1]
CBM48+GH13
  E4N83_12275 (GlgX) [UTC98989.1]
CBM50
  E4N83_12700 [UTC99069.1]
  E4N83_02445 [UTC97169.1]
  E4N83_04810 [UTC97599.1]
CBM50+CBM50
  E4N83_00210 [UTC96755.1]
  E4N83_06815 [UTC97974.1]
  E4N83_02245 [UTC97133.1]